Pathway: DNA replication - Spiribacter roseus
KEGG pathway sros03030
Organism: Spiribacter roseus (Prokaryotes > Bacteria > other Gammaproteobacteria > Spiribacter)
Genes are placed on KEGG's reference pathway by orthology. The organism may not use every step.
Class: Genetic Information Processing > Replication and repair

Genes
BBH56_02445: hypothetical protein [K02342; EC 2.7.7.7]
BBH56_05520: DNA polymerase III subunit epsilon [K02342; EC 2.7.7.7]
BBH56_06300: DNA polymerase III subunit epsilon [K02342; EC 2.7.7.7]
BBH56_04280: DNA polymerase III subunit alpha [K02337; EC 2.7.7.7]
BBH56_05545: DNA polymerase III, subunit gamma and tau [K02343; EC 2.7.7.7]
BBH56_03910: DNA polymerase III subunit delta' [K02341; EC 2.7.7.7]
BBH56_07280: DNA polymerase III subunit delta [K02340; EC 2.7.7.7]
BBH56_01760: hypothetical protein [K02339; EC 2.7.7.7]
BBH56_08675: DNA polymerase III subunit beta [K02338; EC 2.7.7.7]
BBH56_01970: replicative DNA helicase [K02314; EC 5.6.2.3]
BBH56_09115: DNA primase [K02316; EC 2.7.7.101]
BBH56_07360: single-stranded DNA-binding protein [K03111]
BBH56_06305: ribonuclease HI [K03469; EC 3.1.26.4]
BBH56_04285: ribonuclease HII [K03470; EC 3.1.26.4]
BBH56_08500: DNA polymerase I [K02335; EC 2.7.7.7]
ligA (BBH56_02510): DNA ligase (NAD(+)) LigA [K01972; EC 6.5.1.2]
